A KEGG organism pathway
Organism: Empedobacter falsenii (Prokaryotes > Bacteria > Bacteroidota > Empedobacter)
The steps and any description are KEGG's general ones. This genome's genes are matched to them by orthology.
Only part of this genome's gene assignments is listed here.

## Reaction sequence 1
1. 2-Oxoglutarate + Enzyme N6-(lipoyl)lysine => [Dihydrolipoyllysine-residue succinyltransferase] S-succinyldihydrolipoyllysine. 2-Oxoglutarate + Thiamin diphosphate <=> 3-Carboxy-1-hydroxypropyl-ThPP + CO2 (R00621, EC 1.2.4.2). Catalysed by 2-oxoglutarate dehydrogenase E1 component: FH779_04210. Then: 3-Carboxy-1-hydroxypropyl-ThPP + Enzyme N6-(lipoyl)lysine <=> [Dihydrolipoyllysine-residue succinyltransferase] S-succinyldihydrolipoyllysine + Thiamin diphosphate (R03316, EC 1.2.4.2). Catalysed by 2-oxoglutarate dehydrogenase E1 component: FH779_04210. Alternatively: 2-Oxoglutarate + Enzyme N6-(lipoyl)lysine <=> [Dihydrolipoyllysine-residue succinyltransferase] S-succinyldihydrolipoyllysine + CO2 (R01700, EC 1.2.4.2). Catalysed by 2-oxoglutarate dehydrogenase E1 component: FH779_04210.
2. [Dihydrolipoyllysine-residue succinyltransferase] S-succinyldihydrolipoyllysine <=> Succinyl-CoA + Enzyme N6-(dihydrolipoyl)lysine. Succinyl-CoA + Enzyme N6-(dihydrolipoyl)lysine <=> CoA + [Dihydrolipoyllysine-residue succinyltransferase] S-succinyldihydrolipoyllysine (R02570, EC 2.3.1.61). Catalysed by 2-oxoglutarate dehydrogenase E2 component (dihydrolipoamide succinyltransferase): FH779_01605, odhB (FH779_04215), FH779_08170.
3. Enzyme N6-(dihydrolipoyl)lysine <=> Enzyme N6-(lipoyl)lysine. Enzyme N6-(dihydrolipoyl)lysine + NAD+ <=> Enzyme N6-(lipoyl)lysine + NADH + H+ (R07618, EC 1.8.1.4). Catalysed by dihydrolipoyl dehydrogenase: lpdA (FH779_05780), lpdA (FH779_05795), lpdA (FH779_07935), lpdA (FH779_10005).
4. Succinyl-CoA <=> Succinate. ATP + Succinate + CoA <=> ADP + Orthophosphate + Succinyl-CoA (R00405, EC 6.2.1.5). Catalysed by succinyl-CoA synthetase alpha subunit: sucD (FH779_03855); succinyl-CoA synthetase beta subunit: sucC (FH779_01905). Alternatively: Succinyl-CoA + Acetate <=> Acetyl-CoA + Succinate (R10343, EC 2.8.3.18). Catalysed by succinyl-CoA:acetate CoA-transferase: FH779_04155.
5. Succinate <=> Fumarate. Quinone + Succinate <=> Hydroquinone + Fumarate (R02164, EC 1.3.5.1). Catalysed by succinate dehydrogenase flavoprotein subunit: FH779_10950; succinate dehydrogenase iron-sulfur subunit: FH779_10945.
6. Fumarate <=> (S)-Malate. (S)-Malate <=> Fumarate + H2O (R01082, EC 4.2.1.2). Catalysed by fumarate hydratase, class II: fumC (FH779_08890).
7. (S)-Malate => Oxaloacetate. (S)-Malate + Quinone <=> Oxaloacetate + Hydroquinone (R00361, EC 1.1.5.4). Catalysed by malate dehydrogenase (quinone): mqo (FH779_13995).

## Reaction sequence 2
1. Oxaloacetate + Acetyl-CoA <=> Citrate. Citrate + CoA <=> Acetyl-CoA + H2O + Oxaloacetate (R00351, EC 2.3.3.1). Catalysed by citrate synthase: FH779_02985.
2. Citrate <=> Isocitrate. Citrate <=> cis-Aconitate + H2O (R01325, EC 4.2.1.3). Catalysed by aconitate hydratase 2 / 2-methylisocitrate dehydratase: FH779_00600; aconitate hydratase A / 2-methylisocitrate dehydratase: FH779_00605. Then: Isocitrate <=> cis-Aconitate + H2O (R01900, EC 4.2.1.3). Catalysed by aconitate hydratase 2 / 2-methylisocitrate dehydratase: FH779_00600; aconitate hydratase A / 2-methylisocitrate dehydratase: FH779_00605. Alternatively: Citrate <=> Isocitrate (R01324, EC 4.2.1.3). Catalysed by aconitate hydratase 2 / 2-methylisocitrate dehydratase: FH779_00600; aconitate hydratase A / 2-methylisocitrate dehydratase: FH779_00605.
3. Isocitrate => 2-Oxoglutarate. Isocitrate + NADP+ <=> Oxalosuccinate + NADPH + H+ (R01899, EC 1.1.1.42). Catalysed by isocitrate dehydrogenase: FH779_01135. Then: Oxalosuccinate <=> 2-Oxoglutarate + CO2 (R00268, EC 1.1.1.42). Catalysed by isocitrate dehydrogenase: FH779_01135. Alternatively: Isocitrate + NADP+ <=> 2-Oxoglutarate + CO2 + NADPH + H+ (R00267, EC 1.1.1.42). Catalysed by isocitrate dehydrogenase: FH779_01135.

## Reaction sequence 3
1. Pyruvate + Thiamin diphosphate => 2-(alpha-Hydroxyethyl)thiamine diphosphate. Pyruvate + Thiamin diphosphate <=> 2-(alpha-Hydroxyethyl)thiamine diphosphate + CO2 (R00014, EC 1.2.4.1). Catalysed by pyruvate dehydrogenase E1 component subunit alpha: pdhA (FH779_02465); pyruvate dehydrogenase E1 component subunit beta: FH779_00940.
2. 2-(alpha-Hydroxyethyl)thiamine diphosphate + Enzyme N6-(lipoyl)lysine <=> [Dihydrolipoyllysine-residue acetyltransferase] S-acetyldihydrolipoyllysine + Thiamin diphosphate (R03270, EC 1.2.4.1). Catalysed by pyruvate dehydrogenase E1 component subunit alpha: pdhA; pyruvate dehydrogenase E1 component subunit beta: FH779_00940.
3. [Dihydrolipoyllysine-residue acetyltransferase] S-acetyldihydrolipoyllysine <=> Acetyl-CoA + Enzyme N6-(dihydrolipoyl)lysine. Acetyl-CoA + Enzyme N6-(dihydrolipoyl)lysine <=> CoA + [Dihydrolipoyllysine-residue acetyltransferase] S-acetyldihydrolipoyllysine (R02569, EC 2.3.1.12). Catalysed by pyruvate dehydrogenase E2 component (dihydrolipoyllysine-residue acetyltransferase): FH779_02470.
Alternative to steps 1-3: Pyruvate => Acetyl-CoA. Pyruvate + CoA + NAD+ <=> Acetyl-CoA + CO2 + NADH + H+ (R00209, EC 1.2.1.104). Catalysed by pyruvate dehydrogenase E1 component subunit alpha: pdhA; pyruvate dehydrogenase E1 component subunit beta: FH779_00940; dihydrolipoyl dehydrogenase: lpdA; pyruvate dehydrogenase E2 component (dihydrolipoyllysine-residue acetyltransferase): FH779_02470.
4. Enzyme N6-(dihydrolipoyl)lysine <=> Enzyme N6-(lipoyl)lysine. Reaction R07618 (lpdA), as in step 3 of reaction sequence 1.

## Further reactions
Oxaloacetate => Phosphoenolpyruvate. ATP + Oxaloacetate <=> ADP + Phosphoenolpyruvate + CO2 (R00341, EC 4.1.1.49). Catalysed by phosphoenolpyruvate carboxykinase (ATP): pckA (FH779_17255).

This pathway is Citrate cycle (TCA cycle) - Empedobacter falsenii.
KEGG pathway efal00020
Class: Metabolism > Carbohydrate metabolism

## Modules complete in this genome
Citrate cycle, first carbon oxidation, oxaloacetate => 2-oxoglutarate (M00010)
Citrate cycle, second carbon oxidation, 2-oxoglutarate => oxaloacetate (M00011)
Gluconeogenesis, oxaloacetate => fructose-6P (M00003)
Pyruvate oxidation, pyruvate => acetyl-CoA (M00307)
